[NiFe] hydrogenase maturation in Rhodococcus erythropolis PR4

Class: Protein modification. Proteins placed by automatic annotation (unreviewed entries).

Member. Genes: hypF (RER_26590, C0ZYD2)
  C-terminal L-cysteinyl-[HypE protein] + carbamoyl phosphate + ATP + H2O = C-terminal S-carboxamide-L-cysteinyl-[HypE protein] + AMP + phosphate + diphosphate + H(+) [RHEA:55636]
